Organism: Enterococcus caccae ATCC BAA-1240. Proteins placed by automatic annotation (unreviewed entries).

Sub-pathway: allantoate from (S)-allantoin
Step 1 of 1: allantoinase (EC 3.5.2.5). Genes: allB (UC7_03128, R3W5Q7)
  (S)-allantoin + H2O = allantoate + H(+) [RHEA:17029]

Pathway: (S)-allantoin degradation (nitrogen metabolism) in Enterococcus caccae ATCC BAA-1240.
